EMBL GEMs Friedmanniella flava CGMCC 4 6856: NAD Metabolism
Organism: Friedmanniella flava CGMCC 4 6856
5 reactions and 2 genes.
The model file names no subsystems; reactions are grouped by the subsystem or pathway that their identifiers have in BiGG, VMH, KEGG or MetaCyc, so a group may be only a fragment of its pathway.

reaction | equation | compartment | EC | gene rule | PMID
NADS2: Nicotinate-mononucleotide adenylyltransferase | ATP + Deamino-NAD+ + L-Glutamine + H2O -> AMP + L-Glutamate + H+ + NAD+ + Diphosphate | cytosol | 6.3.5.1 | WP_091183275.1 | -
NMNHYD: Nicotinamide ribonucleotide phosphohydrolase | H2O + NMN -> Phosphate + N Ribosylnicotinamide C11H15N2O5 | cytosol | 3.1.3.5 | WP_091185620.1 | -
PNP: Purine nucleoside phosphorylase | Phosphate + N Ribosylnicotinamide C11H15N2O5 <-> H+ + Nicotinamide + Alpha-D-Ribose 1-phosphate | cytosol | 2.4.2.1 | - | -
NICRNS: Nicotinate D-ribonucleotide synthase (ATP) | ATP + Nicotinate D-ribonucleoside -> ADP + H+ + Nicotinate D-ribonucleotide | cytosol | 2.7.1.173 | WP_091185620.1 | -
NT5C: 5'-nucleotidase | H2O + Nicotinate D-ribonucleotide -> Phosphate + Nicotinate D-ribonucleoside | cytosol | 3.1.3.5 | - | -

Genes: WP_091183275.1, WP_091185620.1